A KEGG organism pathway
Organism: Dechloromonas denitrificans (Prokaryotes > Bacteria > Betaproteobacteria > Dechloromonas)
Genes are placed on KEGG's reference pathway by orthology. The organism may not use every step.

Reaction sequence 1
(1) L-Glutamate => L-Glutamyl 5-phosphate. ATP + L-Glutamate <=> ADP + L-Glutamyl 5-phosphate (R00239, EC 2.7.2.11). Catalysed by glutamate 5-kinase: KI615_03980.
(2) L-Glutamyl 5-phosphate => L-Glutamate 5-semialdehyde. L-Glutamate 5-semialdehyde + Orthophosphate + NADP+ <=> L-Glutamyl 5-phosphate + NADPH + H+ (R03313, EC 1.2.1.41). Catalysed by glutamate-5-semialdehyde dehydrogenase: KI615_18510.
(3) L-Glutamate 5-semialdehyde <=> (S)-1-Pyrroline-5-carboxylate. L-Glutamate 5-semialdehyde <=> (S)-1-Pyrroline-5-carboxylate + H2O (R03314). Non-enzymatic.
(4) (S)-1-Pyrroline-5-carboxylate <=> L-Proline. L-Proline + NADP+ <=> (S)-1-Pyrroline-5-carboxylate + NADPH + H+ (R01251, EC 1.5.1.2). Catalysed by pyrroline-5-carboxylate reductase: KI615_20285.

Reaction sequence 2
(1) L-Proline => (S)-1-Pyrroline-5-carboxylate. L-Proline + Quinone <=> (S)-1-Pyrroline-5-carboxylate + Hydroquinone (R01253, EC 1.5.5.2). Catalysed by RHH-type transcriptional regulator, proline utilization regulon repressor / proline dehydrogenase / delta 1-pyrroline-5-carboxylate dehydrogenase: putA (KI615_09010).
(2) (S)-1-Pyrroline-5-carboxylate <=> L-Glutamate 5-semialdehyde. L-Glutamate 5-semialdehyde <=> (S)-1-Pyrroline-5-carboxylate + H2O (R03314). Non-enzymatic.
(3) L-Glutamate 5-semialdehyde => L-Glutamate. L-Glutamate 5-semialdehyde + NADP+ + H2O <=> L-Glutamate + NADPH + H+ (R13148, EC 1.2.1.88). Catalysed by RHH-type transcriptional regulator, proline utilization regulon repressor / proline dehydrogenase / delta 1-pyrroline-5-carboxylate dehydrogenase: putA.

Reaction sequence 3 (genes listed for only part of it)
(1) L-Arginine => Agmatine. L-Arginine <=> Agmatine + CO2 (R00566, EC 4.1.1.19). Catalysed by arginine decarboxylase: KI615_18300.
(2) Agmatine => Putrescine. Reaction R01157. No gene is listed for this step.
(3) New starting compound: S-Adenosyl-L-methionine => S-Adenosylmethioninamine. Reaction R00178. No gene is listed for this step.
(4) S-Adenosylmethioninamine + Putrescine => Spermidine. S-Adenosylmethioninamine + Putrescine <=> 5'-Methylthioadenosine + Spermidine (R01920, EC 2.5.1.16). Catalysed by spermidine synthase: KI615_02890, KI615_14540, KI615_17740.

Further reactions
  (S)-1-Pyrroline-5-carboxylate <=> L-Proline. L-Proline + NAD+ <=> (S)-1-Pyrroline-5-carboxylate + NADH + H+ (R01248, EC 1.5.1.2). Catalysed by pyrroline-5-carboxylate reductase: KI615_20285.
  L-Arginine => L-Ornithine. L-Arginine + H2O <=> L-Ornithine + Urea (R00551, EC 3.5.3.1). Catalysed by arginase: KI615_10220.
  Creatinine => N-Methylhydantoin. Creatinine + H2O <=> N-Methylhydantoin + Ammonia (R02922, EC 3.5.4.21). Catalysed by cytosine/creatinine deaminase: KI615_07200.
  L-Glutamate 5-semialdehyde => L-Glutamate. L-Glutamate 5-semialdehyde + NAD+ + H2O <=> L-Glutamate + NADH + H+ (R00245, EC 1.2.1.88). Catalysed by RHH-type transcriptional regulator, proline utilization regulon repressor / proline dehydrogenase / delta 1-pyrroline-5-carboxylate dehydrogenase: putA.
  (S)-1-Pyrroline-5-carboxylate => L-Glutamate. (S)-1-Pyrroline-5-carboxylate + NAD+ + 2 H2O <=> L-Glutamate + NADH + H+ (R00707, EC 1.2.1.88). Catalysed by RHH-type transcriptional regulator, proline utilization regulon repressor / proline dehydrogenase / delta 1-pyrroline-5-carboxylate dehydrogenase: putA.
  L-1-Pyrroline-3-hydroxy-5-carboxylate => Hydroxyproline. Hydroxyproline + NAD+ <=> L-1-Pyrroline-3-hydroxy-5-carboxylate + NADH + H+ (R03291, EC 1.5.1.2). Catalysed by pyrroline-5-carboxylate reductase: KI615_20285.
  L-1-Pyrroline-3-hydroxy-5-carboxylate => Hydroxyproline. Hydroxyproline + NADP+ <=> L-1-Pyrroline-3-hydroxy-5-carboxylate + NADPH + H+ (R03293, EC 1.5.1.2). Catalysed by pyrroline-5-carboxylate reductase: KI615_20285.
  L-4-Hydroxyglutamate semialdehyde => L-erythro-4-Hydroxyglutamate. L-erythro-4-Hydroxyglutamate + NADH + H+ <=> L-4-Hydroxyglutamate semialdehyde + NAD+ + H2O (R05051, EC 1.2.1.88). Catalysed by RHH-type transcriptional regulator, proline utilization regulon repressor / proline dehydrogenase / delta 1-pyrroline-5-carboxylate dehydrogenase: putA.
  L-erythro-4-Hydroxyglutamate => (4R)-4-Hydroxy-2-oxoglutarate. D-Aspartate + (4R)-4-Hydroxy-2-oxoglutarate <=> Oxaloacetate + L-erythro-4-Hydroxyglutamate (R05053, EC 2.6.1.21). Catalysed by D-alanine transaminase: KI615_01695.
  L-1-Pyrroline-3-hydroxy-5-carboxylate => L-erythro-4-Hydroxyglutamate. L-1-Pyrroline-3-hydroxy-5-carboxylate + NAD+ + 2 H2O <=> L-erythro-4-Hydroxyglutamate + NADH + H+ (R04444, EC 1.2.1.88). Catalysed by RHH-type transcriptional regulator, proline utilization regulon repressor / proline dehydrogenase / delta 1-pyrroline-5-carboxylate dehydrogenase: putA.
  L-1-Pyrroline-3-hydroxy-5-carboxylate => L-erythro-4-Hydroxyglutamate. L-1-Pyrroline-3-hydroxy-5-carboxylate + NADP+ + 2 H2O <=> L-erythro-4-Hydroxyglutamate + NADPH + H+ (R04445, EC 1.2.1.88). Catalysed by RHH-type transcriptional regulator, proline utilization regulon repressor / proline dehydrogenase / delta 1-pyrroline-5-carboxylate dehydrogenase: putA.

This pathway is Arginine and proline metabolism - Dechloromonas denitrificans.
KEGG pathway dden00330
Class: Metabolism > Amino acid metabolism

Modules complete in this genome
  Proline biosynthesis, glutamate => proline (M00015)
  Proline degradation, proline => glutamate (M00970)
